Glycerol degradation via glycerol kinase pathway in Sedimentibacter saalensis

Class: Polyol metabolism. Proteins placed by automatic annotation (unreviewed entries).

Sub-pathway: sn-glycerol 3-phosphate from glycerol
Step 1 of 1: glycerol kinase (EC 2.7.1.30). Genes: glpK (LY60_02965, A0A562J5G9)
  glycerol + ATP = sn-glycerol 3-phosphate + ADP + H(+) [RHEA:21644]
